Organism: Homo sapiens

Components:
1. TCERG1 (Transcription elongation regulator 1, UniProt O14776)
2. ZNG1F (Zinc-regulated GTPase metalloprotein activator 1F, UniProt Q4V339)
3. ZNG1A (Zinc-regulated GTPase metalloprotein activator 1A, UniProt Q9BRT8)

hu.MAP: huMAP3_07602.1
Evidence: machine learning method evidence used in automatic assertion (ECO:0008004)

Complex: Predicted complex TCERG1-ZNG1A-ZNG1F
Complex Portal accession: CPX-13786